Coenzyme metabolism > pyridoxalphosphate biosynthesis > pyridoxal 5'-phosphate synthase complex > glutaminase component
Medicago truncatula, MapMan bin assignment (PLAZA 5.0)

Identifier: 7.7.1.2
Parent bin: Coenzyme metabolism > pyridoxalphosphate biosynthesis > pyridoxal 5'-phosphate synthase complex

Genes assigned to this bin (1):
- Medtr4g015590
